Organism: Paenacidovorax caeni. Proteins placed by automatic annotation (unreviewed entries).

Sub-pathway: (S)-malate from isocitrate
Step 2 of 2: malate synthase (EC 2.3.3.9). Genes: glcB (SAMN04489707_101386, A0A1I7I1M5)
  glyoxylate + acetyl-CoA + H2O = (S)-malate + CoA + H(+) [RHEA:18181]

Pathway: glyoxylate cycle (carbohydrate metabolism) in Paenacidovorax caeni.
